Organism: Brassica napus
Source: MapMan bin assignment (PLAZA 5.0)

Genes assigned to this bin (4):
A09p66930, A10p05210, C05p04810, C08p51160

MapMan bin: Redox homeostasis > tocopherol biosynthesis > 4-hydroxyphenylpyruvate dioxygenase (HPPD)
Identifier: 10.6.2
Parent bin: Redox homeostasis > tocopherol biosynthesis
